Organism: Salinispora tropica CNB-440. Proteins placed by automatic annotation (unreviewed entries).

Member: apolipoprotein N-acyltransferase (EC 2.3.1.269). Genes: lnt (Strop_2269, A4X769)
  N-terminal S-1,2-diacyl-sn-glyceryl-L-cysteinyl-[lipoprotein] + a glycerophospholipid = N-acyl-S-1,2-diacyl-sn-glyceryl-L-cysteinyl-[lipoprotein] + a 2-acyl-sn-glycero-3-phospholipid + H(+) [RHEA:48228]

Pathway: lipoprotein biosynthesis (N-acyl transfer) (protein modification) in Salinispora tropica CNB-440.
